Osmoregulated periplasmic glucan (OPG) biosynthesis in Hydrocarboniclastica marina

Class: Glycan metabolism. Proteins placed by automatic annotation (unreviewed entries).

Other members. Genes: soil367_14335 (A0A4P7XJN4), soil367_13955 (A0A4P7XLU7)
